Organism: Callithrix jacchus

Ligands in cell-cell communication lists:
1. PCSK1N: listed by ConnectomeDB2025; inferred from the human pair; PMID 24043826

Receptor: GPR171